Organism: Chimaeribacter coloradensis. Proteins placed by automatic annotation (unreviewed entries).

Sub-pathway: L-glutamate 5-semialdehyde from L-glutamate
Step 1 of 2: glutamate 5-kinase (EC 2.7.2.11). Genes: proB (CYR32_15610, A0A2N5DXM6)
  L-glutamate + ATP = L-glutamyl 5-phosphate + ADP [RHEA:14877]
Step 2 of 2: glutamate-5-semialdehyde dehydrogenase (EC 1.2.1.41). Genes: proA (CYR32_15605, A0A2N5DXP8)
  L-glutamate 5-semialdehyde + phosphate + NADP(+) = L-glutamyl 5-phosphate + NADPH + H(+) [RHEA:19541]

Sub-pathway: L-proline from L-glutamate 5-semialdehyde
Step 1 of 1: pyrroline-5-carboxylate reductase (EC 1.5.1.2). Genes: proC (CYR32_13145, A0A2N5E0I8)
  L-proline + NAD(+) = (S)-1-pyrroline-5-carboxylate + NADH + 2 H(+) [RHEA:14105]
  L-proline + NADP(+) = (S)-1-pyrroline-5-carboxylate + NADPH + 2 H(+) [RHEA:14109]

Pathway: L-proline biosynthesis (amino-acid biosynthesis) in Chimaeribacter coloradensis.
